A KEGG organism pathway
Organism: Baekduia soli (Prokaryotes > Bacteria > Actinomycetota > Baekduia)
Genes are placed on KEGG's reference pathway by orthology. The organism may not use every step.

## Genes
* FSW04_09120: undecaprenyl/decaprenyl-phosphate alpha-N-acetylglucosaminyl 1-phosphate transferase [K02851; EC 2.7.8.33, 2.7.8.35]

Name of this pathway: O-Antigen repeat unit biosynthesis - Baekduia soli
KEGG pathway bsol00542
Class: Metabolism > Glycan biosynthesis and metabolism
